FAD biosynthesis in Bifidobacterium castoris

Class: Cofactor biosynthesis. Proteins placed by automatic annotation (unreviewed entries).

Sub-pathway: FAD from FMN
Step 1 of 1: FAD synthase (EC 2.7.7.2); riboflavin kinase (EC 2.7.1.26). Genes: D2E22_1861 (A0A430F514)
  FMN + ATP + H(+) = FAD + diphosphate [RHEA:17237]
  riboflavin + ATP = FMN + ADP + H(+) [RHEA:14357]
